# Coenzyme metabolism > chlorophyll metabolism > chlorophyll biosynthesis > Mg-protoporphyrin IX monomethylester cyclase complex > scaffolding component LCAA

Organism: Brassica rapa
Source: MapMan bin assignment (PLAZA 5.0)

Genes assigned to this bin (2):
- BraA10t43628Z
- BraA03t10547Z

Identifier: 7.13.1.3.2
Parent bin: Coenzyme metabolism > chlorophyll metabolism > chlorophyll biosynthesis > Mg-protoporphyrin IX monomethylester cyclase complex
